L-tryptophan degradation via kynurenine pathway in Anopheles dirus

Class: Amino-acid degradation. Proteins placed by automatic annotation (unreviewed entries).

Sub-pathway: L-kynurenine from L-tryptophan
Step 1 of 2: tryptophan 2,3-dioxygenase (EC 1.13.11.11). Genes: ADIR010137 (A0A182NR48)
  L-tryptophan + O2 = N-formyl-L-kynurenine [RHEA:24536]
Step 2 of 2: arylformamidase (EC 3.5.1.9). Genes: ADIR006081 (A0A182NEL5)
  N-formyl-L-kynurenine + H2O = L-kynurenine + formate + H(+) [RHEA:13009]
